L-cysteine biosynthesis in Sphingomonas hengshuiensis

Class: Amino-acid biosynthesis. Proteins placed by automatic annotation (unreviewed entries).

Sub-pathway: L-cysteine from L-serine
Step 2 of 2: cysteine synthase (EC 2.5.1.47). Genes: TS85_06805 (A0A7U4J797)
  O-acetyl-L-serine + hydrogen sulfide = L-cysteine + acetate [RHEA:14829]
